Organism: Schrenkiella parvula
Source: MapMan bin assignment (PLAZA 5.0)

Regulation (7):
Sp6g38600, Sp5g05600, Sp1g41070, Sp6g25540, Sp5g26360, Sp5g05610, Sp4g23560

Transport (9):
Sp5g06260, Sp6g20940, Sp4g20230, Sp3g08880, Sp6g38130, Sp6g20930, Sp6g23830, Sp5g14850, Sp5g14840

MapMan bin: Nutrient uptake > metal homeostasis > copper
Identifier: 25.4.3
Parent bin: Nutrient uptake > metal homeostasis
Child terms with annotated genes: Nutrient uptake > metal homeostasis > copper > regulation (7); Nutrient uptake > metal homeostasis > copper > uptake transport (9)
